# Purine metabolism - Ferrigenium kumadai
KEGG pathway fku00230
Organism: Ferrigenium kumadai (Prokaryotes > Bacteria > Betaproteobacteria > Ferrigenium)
Derived from the reference map by orthology, which does not show that the pathway is active here.
Class: Metabolism > Nucleotide metabolism

Guanine ribonucleotide biosynthesis, IMP => GDP,GTP (module M00050, complete in this genome):
1) IMP => Xanthosine 5'-phosphate. IMP + NAD+ + H2O <=> Xanthosine 5'-phosphate + NADH + H+ (R01130, EC 1.1.1.205). Catalysed by IMP dehydrogenase: guaB (FGKAn22_11110).
2) Xanthosine 5'-phosphate => GMP. ATP + Xanthosine 5'-phosphate + Ammonia <=> AMP + Diphosphate + GMP (R01230, EC 6.3.5.2). Catalysed by GMP synthase (glutamine-hydrolysing): guaA (FGKAn22_11120). Alternatively: ATP + Xanthosine 5'-phosphate + L-Glutamine + H2O <=> AMP + Diphosphate + GMP + L-Glutamate (R01231, EC 6.3.5.2). Catalysed by GMP synthase (glutamine-hydrolysing): guaA.
3) GMP <=> GDP. ATP + GMP <=> ADP + GDP (R00332, EC 2.7.4.8). Catalysed by guanylate kinase: gmk (FGKAn22_20740).
4) GDP <=> GTP. ATP + GDP <=> ADP + GTP (R00330, EC 2.7.4.6). Catalysed by nucleoside-diphosphate kinase: ndk (FGKAn22_15330).

Adenine ribonucleotide biosynthesis, IMP => ADP,ATP (module M00049, complete in this genome):
1) IMP => N6-(1,2-Dicarboxyethyl)-AMP. GTP + IMP + L-Aspartate <=> GDP + Orthophosphate + N6-(1,2-Dicarboxyethyl)-AMP (R01135, EC 6.3.4.4). Catalysed by adenylosuccinate synthase: purA (FGKAn22_13750).
2) N6-(1,2-Dicarboxyethyl)-AMP => AMP. N6-(1,2-Dicarboxyethyl)-AMP <=> Fumarate + AMP (R01083, EC 4.3.2.2). Catalysed by adenylosuccinate lyase: purB (FGKAn22_16810).
3) AMP <=> ADP. ATP + AMP <=> 2 ADP (R00127, EC 2.7.4.3). Catalysed by adenylate kinase: adk (FGKAn22_09440).
4) ADP <=> ATP. ATP + NDP <=> ADP + Nucleoside triphosphate (R00331, EC 2.7.4.6). Catalysed by nucleoside-diphosphate kinase: ndk.

Deoxyribonucleotide biosynthesis, ADP/GDP/CDP/UDP => dATP/dGTP/dCTP/dUTP (module M00053, complete in this genome):
1) ADP => dADP. dADP + Thioredoxin disulfide + H2O <=> Thioredoxin + ADP (R02017, EC 1.17.4.1). Catalysed by ribonucleoside-diphosphate reductase alpha chain: FGKAn22_16390, nrdA (FGKAn22_20820); ribonucleoside-diphosphate reductase beta chain: nrdB (FGKAn22_20810).
2) dADP <=> dATP. ATP + dADP <=> ADP + dATP (R01137, EC 2.7.4.6). Catalysed by nucleoside-diphosphate kinase: ndk.
3) New starting compound: GDP => dGDP. dGDP + Thioredoxin disulfide + H2O <=> GDP + Thioredoxin (R02019, EC 1.17.4.1). Catalysed by ribonucleoside-diphosphate reductase alpha chain: FGKAn22_16390, nrdA; ribonucleoside-diphosphate reductase beta chain: nrdB.
4) dGDP <=> dGTP. ATP + dGDP <=> ADP + dGTP (R01857, EC 2.7.4.6). Catalysed by nucleoside-diphosphate kinase: ndk.
5) New starting compound: CDP => dCDP. dCDP + Thioredoxin disulfide + H2O <=> Thioredoxin + CDP (R02024, EC 1.17.4.1). Catalysed by ribonucleoside-diphosphate reductase alpha chain: FGKAn22_16390, nrdA; ribonucleoside-diphosphate reductase beta chain: nrdB.
6) dCDP => dCTP. ATP + dCDP <=> ADP + dCTP (R02326, EC 2.7.4.6). Catalysed by nucleoside-diphosphate kinase: ndk.
7) New starting compound: UDP => dUDP. dUDP + Thioredoxin disulfide + H2O <=> Thioredoxin + UDP (R02018, EC 1.17.4.1). Catalysed by ribonucleoside-diphosphate reductase alpha chain: FGKAn22_16390, nrdA; ribonucleoside-diphosphate reductase beta chain: nrdB.
8) dUDP => dUTP. ATP + dUDP <=> ADP + dUTP (R02331, EC 2.7.4.6). Catalysed by nucleoside-diphosphate kinase: ndk.

De novo purine biosynthesis, PRPP + glutamine => IMP (module M00048, partly present):
1) 5-Phospho-alpha-D-ribose 1-diphosphate + L-Glutamine => 5-Phosphoribosylamine. 5-Phosphoribosylamine + Diphosphate + L-Glutamate <=> L-Glutamine + 5-Phospho-alpha-D-ribose 1-diphosphate + H2O (R01072, EC 2.4.2.14). Catalysed by amidophosphoribosyltransferase: purF (FGKAn22_08510).
2) 5-Phosphoribosylamine => 5'-Phosphoribosylglycinamide. ATP + 5-Phosphoribosylamine + Glycine <=> ADP + Orthophosphate + 5'-Phosphoribosylglycinamide (R04144, EC 6.3.4.13). Catalysed by phosphoribosylamine---glycine ligase: purD (FGKAn22_22430).
3) 5'-Phosphoribosylglycinamide => 5'-Phosphoribosyl-N-formylglycinamide. 10-Formyltetrahydrofolate + 5'-Phosphoribosylglycinamide <=> Tetrahydrofolate + 5'-Phosphoribosyl-N-formylglycinamide (R04325, EC 2.1.2.2). Catalysed by phosphoribosylglycinamide formyltransferase 1: purN (FGKAn22_18230). Alternatively: Formate + ATP + 5'-Phosphoribosylglycinamide <=> ADP + Orthophosphate + 5'-Phosphoribosyl-N-formylglycinamide (R06974, EC 6.3.1.21). Catalysed by phosphoribosylglycinamide formyltransferase 2: purT (FGKAn22_14910).
4) 5'-Phosphoribosyl-N-formylglycinamide => 2-(Formamido)-N1-(5'-phosphoribosyl)acetamidine. ATP + 5'-Phosphoribosyl-N-formylglycinamide + L-Glutamine + H2O <=> ADP + Orthophosphate + 2-(Formamido)-N1-(5'-phosphoribosyl)acetamidine + L-Glutamate (R04463, EC 6.3.5.3). Catalysed by phosphoribosylformylglycinamidine synthase: purL (FGKAn22_15940).
5) 2-(Formamido)-N1-(5'-phosphoribosyl)acetamidine => Aminoimidazole ribotide. ATP + 2-(Formamido)-N1-(5'-phosphoribosyl)acetamidine <=> ADP + Orthophosphate + Aminoimidazole ribotide (R04208, EC 6.3.3.1). Catalysed by phosphoribosylformylglycinamidine cyclo-ligase: purM (FGKAn22_18220).
6) Aminoimidazole ribotide => 5-Carboxyamino-1-(5-phospho-D-ribosyl)imidazole. Reaction R07404. No gene is listed for this step.
7) 5-Carboxyamino-1-(5-phospho-D-ribosyl)imidazole <=> 1-(5-Phospho-D-ribosyl)-5-amino-4-imidazolecarboxylate (R07405, EC 5.4.99.18). Catalysed by 5-(carboxyamino)imidazole ribonucleotide mutase: purE (FGKAn22_00320).
8) 1-(5-Phospho-D-ribosyl)-5-amino-4-imidazolecarboxylate <=> 1-(5'-Phosphoribosyl)-5-amino-4-(N-succinocarboxamide)-imidazole. ATP + 1-(5-Phospho-D-ribosyl)-5-amino-4-imidazolecarboxylate + L-Aspartate <=> ADP + Orthophosphate + 1-(5'-Phosphoribosyl)-5-amino-4-(N-succinocarboxamide)-imidazole (R04591, EC 6.3.2.6). Catalysed by phosphoribosylaminoimidazole-succinocarboxamide synthase: purC (FGKAn22_00330).
9) 1-(5'-Phosphoribosyl)-5-amino-4-(N-succinocarboxamide)-imidazole <=> 1-(5'-Phosphoribosyl)-5-amino-4-imidazolecarboxamide. 1-(5'-Phosphoribosyl)-5-amino-4-(N-succinocarboxamide)-imidazole <=> Fumarate + 1-(5'-Phosphoribosyl)-5-amino-4-imidazolecarboxamide (R04559, EC 4.3.2.2). Catalysed by adenylosuccinate lyase: purB.
10) 1-(5'-Phosphoribosyl)-5-amino-4-imidazolecarboxamide => 1-(5'-Phosphoribosyl)-5-formamido-4-imidazolecarboxamide. 10-Formyltetrahydrofolate + 1-(5'-Phosphoribosyl)-5-amino-4-imidazolecarboxamide <=> Tetrahydrofolate + 1-(5'-Phosphoribosyl)-5-formamido-4-imidazolecarboxamide (R04560, EC 2.1.2.3). Catalysed by phosphoribosylaminoimidazolecarboxamide formyltransferase / IMP cyclohydrolase: purH (FGKAn22_22420).
11) 1-(5'-Phosphoribosyl)-5-formamido-4-imidazolecarboxamide <=> IMP. IMP + H2O <=> 1-(5'-Phosphoribosyl)-5-formamido-4-imidazolecarboxamide (R01127, EC 3.5.4.10). Catalysed by phosphoribosylaminoimidazolecarboxamide formyltransferase / IMP cyclohydrolase: purH.

Adenine ribonucleotide degradation, AMP => Urate (module M00958, partly present):
1) AMP => IMP. Reaction R00181. No gene is listed for this step.
2) IMP => Inosine. IMP + H2O <=> Inosine + Orthophosphate (R01126, EC 3.1.3.5). Catalysed by 5'/3'-nucleotidase: surE (FGKAn22_12420).
3) From the substrate of step 1: AMP => Adenosine. AMP + H2O <=> Adenosine + Orthophosphate (R00183, EC 3.1.3.5). Catalysed by 5'/3'-nucleotidase: surE.
4) Adenosine => Inosine. Adenosine + H2O <=> Inosine + Ammonia (R01560, EC 3.5.4.4). Catalysed by purine-nucleoside/S-methyl-5'-thioadenosine phosphorylase / adenosine deaminase: FGKAn22_07710.
5) Inosine <=> Hypoxanthine. Inosine + Orthophosphate <=> Hypoxanthine + alpha-D-Ribose 1-phosphate (R01863, EC 2.4.2.1). Catalysed by purine-nucleoside/S-methyl-5'-thioadenosine phosphorylase / adenosine deaminase: FGKAn22_07710; purine/pyrimidine-nucleoside phosphorylase: FGKAn22_18050.
6) Hypoxanthine => Xanthine. Reaction R01768 or R01769. No gene is listed for this step.
7) Xanthine => Urate. Reaction R02103 or R02107. No gene is listed for this step.

Guanine ribonucleotide degradation, GMP => Urate (module M00959, partly present):
1) GMP => Guanosine. GMP + H2O <=> Guanosine + Orthophosphate (R01227, EC 3.1.3.5). Catalysed by 5'/3'-nucleotidase: surE.
2) Guanosine <=> Guanine. Guanosine + Orthophosphate <=> Guanine + alpha-D-Ribose 1-phosphate (R02147, EC 2.4.2.1). Catalysed by purine-nucleoside/S-methyl-5'-thioadenosine phosphorylase / adenosine deaminase: FGKAn22_07710; purine/pyrimidine-nucleoside phosphorylase: FGKAn22_18050.
3) Guanine => Xanthine. Reaction R01676. No gene is listed for this step.
4) Xanthine => Urate. Reaction R02103 or R02107. No gene is listed for this step.

Further reactions:
* D-Ribose 5-phosphate => 5-Phospho-alpha-D-ribose 1-diphosphate. ATP + D-Ribose 5-phosphate <=> AMP + 5-Phospho-alpha-D-ribose 1-diphosphate (R01049, EC 2.7.6.1). Catalysed by ribose-phosphate pyrophosphokinase: prs (FGKAn22_17650).
* 1-(5'-Phosphoribosyl)-5-amino-4-imidazolecarboxamide <=> 5-Amino-4-imidazolecarboxyamide. 1-(5'-Phosphoribosyl)-5-amino-4-imidazolecarboxamide + Diphosphate <=> 5-Amino-4-imidazolecarboxyamide + 5-Phospho-alpha-D-ribose 1-diphosphate (R04378, EC 2.4.2.7). Catalysed by adenine phosphoribosyltransferase: apt (FGKAn22_16150).
* Hypoxanthine => IMP. IMP + Diphosphate <=> Hypoxanthine + 5-Phospho-alpha-D-ribose 1-diphosphate (R01132, EC 2.4.2.8). Catalysed by hypoxanthine phosphoribosyltransferase: FGKAn22_09950.
* dAMP <=> dADP. ATP + dAMP <=> ADP + dADP (R01547, EC 2.7.4.3). Catalysed by adenylate kinase: adk.
* dAMP <=> Deoxyadenosine. dAMP + H2O <=> Deoxyadenosine + Orthophosphate (R02088, EC 3.1.3.5). Catalysed by 5'/3'-nucleotidase: surE.
* AMP <=> Adenine. AMP + Diphosphate <=> Adenine + 5-Phospho-alpha-D-ribose 1-diphosphate (R00190, EC 2.4.2.7). Catalysed by adenine phosphoribosyltransferase: apt.
* Adenosine <=> AMP. ATP + Adenosine <=> ADP + AMP (R00185, EC 2.7.1.20). Catalysed by adenosine kinase: FGKAn22_22980.
* Adenosine <=> Adenine. Adenosine + Orthophosphate <=> Adenine + alpha-D-Ribose 1-phosphate (R01561, EC 2.4.2.1). Catalysed by purine-nucleoside/S-methyl-5'-thioadenosine phosphorylase / adenosine deaminase: FGKAn22_07710; purine/pyrimidine-nucleoside phosphorylase: FGKAn22_18050.
* Xanthine => Xanthosine 5'-phosphate. Xanthosine 5'-phosphate + Diphosphate <=> Xanthine + 5-Phospho-alpha-D-ribose 1-diphosphate (R02142, EC 2.4.2.8). Catalysed by hypoxanthine phosphoribosyltransferase: FGKAn22_09950.
* Xanthosine 5'-phosphate => Xanthosine. Xanthosine 5'-phosphate + H2O <=> Xanthosine + Orthophosphate (R02719, EC 3.1.3.5). Catalysed by 5'/3'-nucleotidase: surE.
* Xanthosine <=> Xanthine. Xanthosine + Orthophosphate <=> Xanthine + alpha-D-Ribose 1-phosphate (R02297, EC 2.4.2.1). Catalysed by purine/pyrimidine-nucleoside phosphorylase: FGKAn22_18050.
* P1,P4-Bis(5'-adenosyl)tetraphosphate => ADP. P1,P4-Bis(5'-adenosyl)tetraphosphate + H2O <=> 2 ADP (R00125, EC 3.6.1.41). Catalysed by bis(5'-nucleosyl)-tetraphosphatase (symmetrical): apaH (FGKAn22_23090).
* ATP => 3',5'-Cyclic AMP. ATP <=> 3',5'-Cyclic AMP + Diphosphate (R00089, EC 4.6.1.1). Catalysed by adenylate cyclase: FGKAn22_00990, FGKAn22_08620, FGKAn22_16090, gidA_1 (FGKAn22_17350), FGKAn22_19980, FGKAn22_20600, FGKAn22_21260.
* Guanine => GMP. GMP + Diphosphate <=> Guanine + 5-Phospho-alpha-D-ribose 1-diphosphate (R01229, EC 2.4.2.8). Catalysed by hypoxanthine phosphoribosyltransferase: FGKAn22_09950.
* dGTP => dGMP. dGTP + H2O <=> dGMP + Diphosphate (R01855, EC 3.6.1.-). Catalysed by XTP/dITP diphosphohydrolase: FGKAn22_20700.
* dGMP <=> Deoxyguanosine. dGMP + H2O <=> Deoxyguanosine + Orthophosphate (R01968, EC 3.1.3.5). Catalysed by 5'/3'-nucleotidase: surE.
* dGMP <=> dGDP. ATP + dGMP <=> ADP + dGDP (R02090, EC 2.7.4.8). Catalysed by guanylate kinase: gmk.
* N6-Succino-2-amino-2'-deoxyadenylate => dZMP. N6-Succino-2-amino-2'-deoxyadenylate <=> dZMP + Fumarate (R12851, EC 4.3.2.2). Catalysed by adenylosuccinate lyase: purB.
* dZMP => dZDP. dZMP + ATP <=> dZDP + ADP (R12852, EC 2.7.4.8). Catalysed by guanylate kinase: gmk.
* dZDP => dZTP. dZDP + ATP <=> dZTP + ADP (R12853, EC 2.7.4.6). Catalysed by nucleoside-diphosphate kinase: ndk.
* dGTP => Deoxyguanosine. dGTP + H2O <=> Deoxyguanosine + Triphosphate (R01856, EC 3.1.5.1). Catalysed by dGTPase: FGKAn22_01220.
* GTP => Guanosine 3'-diphosphate 5'-triphosphate. ATP + GTP <=> AMP + Guanosine 3'-diphosphate 5'-triphosphate (R00429, EC 2.7.6.5). Catalysed by GTP pyrophosphokinase: relA (FGKAn22_00600); GTP diphosphokinase / guanosine-3',5'-bis(diphosphate) 3'-diphosphatase: FGKAn22_20760.
* Guanosine 3'-diphosphate 5'-triphosphate <=> Guanosine 3',5'-bis(diphosphate). Guanosine 3'-diphosphate 5'-triphosphate + H2O <=> Guanosine 3',5'-bis(diphosphate) + Orthophosphate (R03409, EC 3.6.1.11, 3.6.1.40). Catalysed by exopolyphosphatase / guanosine-5'-triphosphate,3'-diphosphate pyrophosphatase: ppx (FGKAn22_22560).
* Guanosine 3',5'-bis(diphosphate) <=> GDP. Guanosine 3',5'-bis(diphosphate) + H2O <=> GDP + Diphosphate (R00336, EC 3.1.7.2). Catalysed by GTP diphosphokinase / guanosine-3',5'-bis(diphosphate) 3'-diphosphatase: FGKAn22_20760.
* GTP => 3',5'-Cyclic GMP. GTP <=> 3',5'-Cyclic GMP + Diphosphate (R00434, EC 4.6.1.1). Catalysed by adenylate cyclase: FGKAn22_00990, FGKAn22_08620, FGKAn22_16090, gidA_1, FGKAn22_19980, FGKAn22_20600, FGKAn22_21260.
* IDP <=> ITP. ATP + IDP <=> ADP + ITP (R00722, EC 2.7.4.6). Catalysed by nucleoside-diphosphate kinase: ndk.
* ITP => IMP. ITP + H2O <=> IMP + Diphosphate (R00720, EC 3.6.1.66). Catalysed by XTP/dITP diphosphohydrolase: FGKAn22_20700.
* ADP-ribose => D-Ribose 5-phosphate. ADP-ribose + H2O <=> AMP + D-Ribose 5-phosphate (R01054, EC 3.6.1.13, 3.6.1.-). Catalysed by ADP-ribose diphosphatase: FGKAn22_07550.
* alpha-D-Ribose 1-phosphate <=> D-Ribose 5-phosphate (R01057, EC 5.4.2.2). Catalysed by phosphoglucomutase: pgm_2 (FGKAn22_22530); phosphomannomutase / phosphoglucomutase: pgm_1 (FGKAn22_08580).
* XTP => Xanthosine 5'-phosphate. XTP + H2O <=> Xanthosine 5'-phosphate + Diphosphate (R02720, EC 3.6.1.66). Catalysed by XTP/dITP diphosphohydrolase: FGKAn22_20700.
* dIDP <=> dITP. ATP + dIDP <=> ADP + dITP (R03530, EC 2.7.4.6). Catalysed by nucleoside-diphosphate kinase: ndk.
* dITP => 2'-Deoxyinosine 5'-phosphate. dITP + H2O <=> 2'-Deoxyinosine 5'-phosphate + Diphosphate (R03531, EC 3.6.1.66). Catalysed by XTP/dITP diphosphohydrolase: FGKAn22_20700.
* 3'-AMP => Adenosine. 3'-AMP + H2O <=> Adenosine + Orthophosphate (R01562, EC 3.1.3.6). Catalysed by 5'/3'-nucleotidase: surE.
* Guanosine 3'-phosphate => Guanosine. Guanosine 3'-phosphate + H2O <=> Guanosine + Orthophosphate (R02148, EC 3.1.3.6). Catalysed by 5'/3'-nucleotidase: surE.
* Sulfate => Adenylyl sulfate. ATP + Sulfate <=> Diphosphate + Adenylyl sulfate (R00529, EC 2.7.7.4). Catalysed by sulfate adenylyltransferase subunit 1: cysN (FGKAn22_17880); sulfate adenylyltransferase subunit 2: cysD (FGKAn22_17890).

Compounds on the reference map, across all species:
ATP; ADP; CO2; Ammonia; AMP; GDP; Glycine; DNA; GTP; RNA; Glyoxylate; 3'-Phosphoadenylyl sulfate; Adenosine 3',5'-bisphosphate; Sulfate; L-Glutamine; ITP; Urea; IDP; D-Ribose 5-phosphate; 5-Phospho-alpha-D-ribose 1-diphosphate; IMP; dATP; GMP; Adenine; Carbamoyl phosphate; dADP; Oxalate; Adenosine; Adenylyl sulfate; Guanine; Hypoxanthine; dGTP; HCO3-; Inosine; ADP-ribose; Deoxyguanosine; dAMP; dGDP; dGMP; Urate; Xanthine; Guanosine; Allantoate; Deoxyadenosine; 3',5'-Cyclic AMP; (S)-Ureidoglycolate; alpha-D-Ribose 1-phosphate; Xanthosine 5'-phosphate; XTP; Oxalureate; 3',5'-Cyclic GMP; Guanosine 3',5'-bis(diphosphate); P1,P4-Bis(5'-adenosyl)tetraphosphate; P1,P4-Bis(5'-guanosyl) tetraphosphate; dIDP; dITP; 3'-AMP; Oxamate; Xanthosine; (S)-Ureidoglycine; (R)(-)-Allantoin; (S)-Allantoin; 2',3'-Cyclic AMP; N-Formiminoglycine; 5-Phosphoribosylamine; Aminoimidazole ribotide; Adenosine tetraphosphate; Inosine 5'-tetraphosphate; N6-(1,2-Dicarboxyethyl)-AMP; 5'-Phosphoribosylglycinamide; 5-Amino-4-imidazolecarboxyamide; 5'-Phosphoribosyl-N-formylglycinamide; P1,P4-Bis(5'-xanthosyl) tetraphosphate; Guanosine 3'-diphosphate 5'-triphosphate; 2-(Formamido)-N1-(5'-phosphoribosyl)acetamidine; 1-(5'-Phosphoribosyl)-5-amino-4-imidazolecarboxamide; 1-(5'-Phosphoribosyl)-5-formamido-4-imidazolecarboxamide; 1-(5-Phospho-D-ribosyl)-5-amino-4-imidazolecarboxylate; 1-(5'-Phosphoribosyl)-5-amino-4-(N-succinocarboxamide)-imidazole; 5-Aminoimidazole; Deoxyinosine; Urate-3-ribonucleoside; 5-Ureido-4-imidazole carboxylate; 5-Amino-4-imidazole carboxylate; Acetyl adenylate; Guanosine 3'-phosphate; 2',3'-Cyclic GMP; Imidazolone; 2'-Deoxyinosine 5'-phosphate; P1,P3-Bis(5'-adenosyl) triphosphate; 5'-Benzoylphosphoadenosine; 5'-Butyrylphosphoinosine; 5-Hydroxyisourate; 5-Hydroxy-2-oxo-4-ureido-2,5-dihydro-1H-imidazole-5-carboxylate; 5-Carboxyamino-1-(5-phospho-D-ribosyl)imidazole; N6-Succino-2-amino-2'-deoxyadenylate; dZMP; dZDP; dZTP; 8-Hydroxyadenine; 2,8-Dihydroxyadenine

Modules complete in this genome:
* Adenine ribonucleotide biosynthesis, IMP => ADP,ATP (M00049)
* Guanine ribonucleotide biosynthesis, IMP => GDP,GTP (M00050)
* Deoxyribonucleotide biosynthesis, ADP/GDP/CDP/UDP => dATP/dGTP/dCTP/dUTP (M00053)
* PRPP biosynthesis, ribose-5P => PRPP (M00005)

Related pathways:
* Pentose phosphate pathway; Arginine biosynthesis; Alanine, aspartate and glutamate metabolism; Glycine, serine and threonine metabolism; Histidine metabolism; Glyoxylate and dicarboxylate metabolism; Thiamine metabolism; Riboflavin metabolism; Folate biosynthesis
